A KEGG organism pathway
Organism: Pyrenophora tritici-repentis (Eukaryotes > Fungi > Ascomycetes > Dothideomycetes)
The steps and any description are KEGG's general ones. This genome's genes are matched to them by orthology.

Reactions:
  Succinate + Quinone => Fumarate + Hydroquinone. Quinone + Succinate <=> Hydroquinone + Fumarate (R02164, EC 1.3.5.1). Catalysed by succinate dehydrogenase (ubiquinone) flavoprotein subunit: PtrM4_135090 (6346391); succinate dehydrogenase (ubiquinone) iron-sulfur subunit: PtrM4_065160 (6341150); succinate dehydrogenase (ubiquinone) cytochrome b560 subunit: PtrM4_132600 (6349275); succinate dehydrogenase (ubiquinone) membrane anchor subunit: PtrM4_113720 (6342698).
  Ubiquinone + NADH + H+ => Ubiquinol + NAD+. Ubiquinone + NADH + H+ + 4 H+ <=> Ubiquinol + NAD+ + 4 H+ (R11945, EC 7.1.1.2). Catalysed by NADH dehydrogenase (ubiquinone) Fe-S protein 1: PtrM4_096960 (6341854); NADH dehydrogenase (ubiquinone) Fe-S protein 2: PtrM4_140820 (6345881); NADH dehydrogenase (ubiquinone) Fe-S protein 3: PtrM4_019070 (6338883); NADH dehydrogenase (ubiquinone) Fe-S protein 7: PtrM4_089280 (6342555); NADH dehydrogenase (ubiquinone) Fe-S protein 8: PtrM4_022590 (6338573); NADH dehydrogenase (ubiquinone) flavoprotein 1: PtrM4_019950 (6338639); NADH dehydrogenase (ubiquinone) flavoprotein 2: PtrM4_030860 (6350013).
  Ubiquinone + Succinate <=> Ubiquinol + Fumarate (R13223, EC 1.3.5.1). Catalysed by succinate dehydrogenase (ubiquinone) flavoprotein subunit: PtrM4_135090; succinate dehydrogenase (ubiquinone) iron-sulfur subunit: PtrM4_065160.

Other genes on the map:
  PtrM4_067310 (6341353): (RefSeq) QcrA, Rieske Fe-S protein [K00411; EC 7.1.1.8]
  PtrM4_062920 (6340944): ubiquinol-cytochrome c reductase cytochrome c1 subunit [K00413]
  PtrM4_099060 (6341673): ubiquinol-cytochrome c reductase core subunit 2 [K00415]
  PtrM4_019580 (6338202): ubiquinol-cytochrome c reductase subunit 6 [K00416]
  PtrM4_002610 (6340405): ubiquinol-cytochrome c reductase subunit 8 [K00418]
  PtrM4_026470 (6338603): ubiquinol-cytochrome c reductase subunit 9 [K00419]
  PtrM4_136610 (6346255): (RefSeq) Ppa, Inorganic pyrophosphatase [K01507; EC 3.6.1.1]
  PtrM4_098520 (6341717): (RefSeq) MgtA, Cation transport ATPase [K01535; EC 7.1.2.1]
  PtrM4_135260 (6346374): F-type H+-transporting ATP synthase subunit e [K01549]
  PtrM4_141150 (6345850): F-type H+-transporting ATPase subunit b [K02127]
  PtrM4_120350 (6343273): F-type H+-transporting ATPase subunit c [K02128]
  PtrM4_141460 (6345820): F-type H+-transporting ATPase subunit alpha [K02132]
  PtrM4_141450 (90957769): F-type H+-transporting ATPase subunit alpha [K02132]
  PtrM4_042290 (6345429): F-type H+-transporting ATPase subunit delta [K02134]
  PtrM4_140790 (6345884): F-type H+-transporting ATPase subunit gamma [K02136]
  PtrM4_108370 (6343874): F-type H+-transporting ATPase subunit O [K02137]
  PtrM4_107600 (6343947): F-type H+-transporting ATPase subunit d [K02138]
  PtrM4_037670 (6347531): F-type H+-transporting ATPase subunit f [K02139]
  PtrM4_114480 (6342776): F-type H+-transporting ATPase subunit g [K02140]
  PtrM4_150690 (6346479): F-type H+-transporting ATPase subunit h [K02141]
  PtrM4_042310 (6345427): F-type H+-transporting ATPase subunit j [K02142]
  PtrM4_007460 (6340472): V-type H+-transporting ATPase subunit H [K02144]
  PtrM4_131600 (6349190): (RefSeq) NtpA, Archaeal-vacuolar-type H+-ATPase subunit A [K02145; EC 7.1.2.2]
  PtrM4_060570 (6340731): V-type H+-transporting ATPase subunit d [K02146]
  PtrM4_101790 (6344351): V-type H+-transporting ATPase subunit B [K02147]
  PtrM4_009940 (6340325): V-type H+-transporting ATPase subunit C [K02148]
  PtrM4_034550 (6347268): V-type H+-transporting ATPase subunit D [K02149]
  PtrM4_111010 (6343622): V-type H+-transporting ATPase subunit E [K02150]
  PtrM4_072810 (6349437): V-type H+-transporting ATPase subunit F [K02151]
  PtrM4_114600 (6342789): V-type H+-transporting ATPase subunit G [K02152]
  PtrM4_007000 (6340147): V-type H+-transporting ATPase 16kDa proteolipid subunit [K02155]
  PtrM4_083130 (6348371): V-type H+-transporting ATPase 16kDa proteolipid subunit [K02155]
  PtrM4_038660 (6345757): (RefSeq) UbiA domain containing protein [K02257; EC 2.5.1.141]
  PtrM4_110590 (6343666): cytochrome c oxidase assembly protein subunit 11 [K02258]
  PtrM4_052130 (6344937): (RefSeq) CtaA, protein required for cytochrome oxidase assembly [K02259; EC 1.17.99.9]
  PtrM4_137080 (6346208): cytochrome c oxidase assembly protein subunit 17 [K02260]
  PtrM4_096120 (6341933): cytochrome c oxidase subunit 4 [K02263]
  PtrM4_131790 (6349207): cytochrome c oxidase subunit 5a [K02264]
  PtrM4_081150 (6348994): cytochrome c oxidase subunit 5b [K02265]
  PtrM4_040290 (6345609): cytochrome c oxidase subunit 6a [K02266]
  PtrM4_004140 (6340342): cytochrome c oxidase subunit 7 [K02269]
  PtrM4_093800 (6342162): cytochrome c oxidase subunit 7c [K02272]
  PtrM4_034500 (6347264): V-type H+-transporting ATPase 21kDa proteolipid subunit [K03661]
  PtrM4_084750 (6348246): (RefSeq) Ndh, NADH dehydrogenase, FAD-containing subunit [K03885; EC 1.6.5.9]
  PtrM4_036330 (90954560): (RefSeq) hypothetical protein [K03885; EC 1.6.5.9]
  PtrM4_037660 (6347530): NADH dehydrogenase (ubiquinone) Fe-S protein 4 [K03937]
  PtrM4_005460 (6340192): NADH dehydrogenase (ubiquinone) Fe-S protein 5 [K03938]
  PtrM4_131520 (6349183): NADH dehydrogenase (ubiquinone) Fe-S protein 6 [K03939]
  PtrM4_108590 (6343854): NADH dehydrogenase (ubiquinone) 1 alpha subcomplex subunit 2 [K03946]
  PtrM4_073000 (6349416): NADH dehydrogenase (ubiquinone) 1 alpha subcomplex subunit 5 [K03949]
  PtrM4_015540 (6338930): NADH dehydrogenase (ubiquinone) 1 alpha subcomplex subunit 6 [K03950]
  PtrM4_096010 (6341945): NADH dehydrogenase (ubiquinone) 1 alpha subcomplex subunit 8 [K03952]
  PtrM4_069200 (6341520): NADH dehydrogenase (ubiquinone) 1 alpha subcomplex subunit 9 [K03953]
  PtrM4_022600 (6338723): NADH dehydrogenase (ubiquinone) 1 alpha/beta subcomplex 1, acyl-carrier protein [K03955]
  PtrM4_015300 (90954066): NADH dehydrogenase (ubiquinone) 1 beta subcomplex subunit 3 [K03959]
  PtrM4_085870 (6348143): NADH dehydrogenase (ubiquinone) 1 beta subcomplex subunit 7 [K03963]
  PtrM4_117520 (6343038): NADH dehydrogenase (ubiquinone) 1 beta subcomplex subunit 8 [K03964]
  PtrM4_069100 (6341510): NADH dehydrogenase (ubiquinone) 1 beta subcomplex subunit 9 [K03965]
  PtrM4_108450 (6343867): cytochrome c [K08738]
  PtrM4_068110 (6341412): NADH dehydrogenase (ubiquinone) 1 alpha subcomplex subunit 13 [K11353]

The pathway described above: Oxidative phosphorylation - Pyrenophora tritici-repentis
KEGG pathway ptrr00190
Class: Metabolism > Energy metabolism

Modules complete in this genome:
  NADH dehydrogenase (ubiquinone) Fe-S protein/flavoprotein complex, mitochondria (M00143)
  Succinate dehydrogenase (ubiquinone) (M00148)
